Organism: Actinobacillus ureae ATCC 25976. Proteins placed by automatic annotation (unreviewed entries).

Sub-pathway: L-tryptophan from chorismate
Step 1 of 5: anthranilate synthase (EC 4.1.3.27). Genes: trpE (HMPREF0027_2164, E8KJZ7)
  chorismate + L-glutamine = anthranilate + pyruvate + L-glutamate + H(+) [RHEA:21732]
Step 2 of 5: anthranilate phosphoribosyltransferase (EC 2.4.2.18). Genes: trpD (HMPREF0027_2162, E8KJZ5)
  N-(5-phospho-beta-D-ribosyl)anthranilate + diphosphate = 5-phospho-alpha-D-ribose 1-diphosphate + anthranilate [RHEA:11768]
Step 4 of 5: indole-3-glycerol-phosphate synthase (EC 4.1.1.48); phosphoribosylanthranilate isomerase (EC 5.3.1.24). Genes: trpC (HMPREF0027_1355, E8KHN8)
  1-(2-carboxyphenylamino)-1-deoxy-D-ribulose 5-phosphate + H(+) = (1S,2R)-1-C-(indol-3-yl)glycerol 3-phosphate + CO2 + H2O [RHEA:23476]
  N-(5-phospho-beta-D-ribosyl)anthranilate = 1-(2-carboxyphenylamino)-1-deoxy-D-ribulose 5-phosphate [RHEA:21540]
Step 5 of 5: tryptophan synthase (EC 4.2.1.20). Genes: trpA (HMPREF0027_0867, E8KGA0), trpB (HMPREF0027_0868, E8KGA1)
  (1S,2R)-1-C-(indol-3-yl)glycerol 3-phosphate + L-serine = D-glyceraldehyde 3-phosphate + L-tryptophan + H2O [RHEA:10532]

Pathway: L-tryptophan biosynthesis (amino-acid biosynthesis) in Actinobacillus ureae ATCC 25976.
